Agmatine biosynthesis in Cynara cardunculus var. scolymus

Class: Amine and polyamine biosynthesis. Proteins placed by automatic annotation (unreviewed entries).

Sub-pathway: agmatine from L-arginine
Step 1 of 1: arginine decarboxylase (EC 4.1.1.19). Genes: Ccrd_025241 (A0A103XB62), Ccrd_001272 (A0A103XTM2), Ccrd_024170 (A0A124P3P8)
  L-arginine + H(+) = agmatine + CO2 [RHEA:17641]

Not placed at a step:
Other members. Genes: Ccrd_001931 (A0A103XSB3)
